Pathway: Ribosome biogenesis in eukaryotes - Subtercola endophyticus
KEGG pathway suba03008
Organism: Subtercola endophyticus (Prokaryotes > Bacteria > Actinomycetota > Subtercola)
Genes are placed on KEGG's reference pathway by orthology. The organism may not use every step.
Class: Genetic Information Processing > Translation

Ribosomes are the cellular factories responsible for making proteins. In eukaryotes, ribosome biogenesis involves the production and correct assembly of four rRNAs and about 80 ribosomal proteins. It requires hundreds of factors not present in the mature particle. In the absence of these proteins, ribosome biogenesis is stalled and cell growth is terminated even under optimal growth conditions. The primary pre-rRNA transcript is assembled into the 90S pre-ribosome, which contains both 40S and 60S assembly factors. Within this complex, the pre-rRNA is cleaved. pre-60S ribosomes are subjected to several sequential processing steps in the nucleoplasm involving numerous assembly intermediates before it is exported to the cytoplasm and matured into the 60S ribosomal subunit. The pre-40S ribosome is matured to the small ribosomal subunit in the cytoplasm by cleavage.

Genes
  rnc (LQ955_10065): ribonuclease III [K03685; EC 3.1.26.3]
  orn (LQ955_09435): oligoribonuclease [K13288; EC 3.1.-.-]
